Organism: Rouxiella aceris. Proteins placed by automatic annotation (unreviewed entries).

Member: ethanolamine ammonia-lyase (EC 4.3.1.7). Genes: eutB (GW590_20175, A0A848MLA1), eutC (GW590_20170, A0A848MPT3)
  ethanolamine = acetaldehyde + NH4(+) [RHEA:15313]

Pathway: ethanolamine degradation (amine and polyamine degradation) in Rouxiella aceris.
